A KEGG organism pathway
Organism: Ziziphus jujuba (Chinese jujube) (Eukaryotes > Plants > Eudicots > Buckthorn family)
Genes are placed on KEGG's reference pathway by orthology. The organism may not use every step.

[Genes]
107412890: LOW QUALITY PROTEIN: polyubiquitin [K08770]
107420858: polyubiquitin [K08770]
107430529: polyubiquitin [K08770]
107432461: polyubiquitin [K08770]
107434035: polyubiquitin 4 [K08770]
112488804: polyubiquitin 4 [K08770]
107414973: ubiquitin-ribosomal protein eL40 fusion protein [K02927]
107432081: ubiquitin-ribosomal protein eL40 fusion protein [K02927]
107415465: ubiquitin-ribosomal protein eS31 fusion protein [K02977]
107426216: ubiquitin-ribosomal protein eS31 fusion protein [K02977]
107428721: ubiquitin-ribosomal protein eS31 fusion protein [K02977]
107411503: ubiquitin-activating enzyme E1 1 isoform X2 [K03178; EC 6.2.1.45]
107431070: ubiquitin-activating enzyme E1 1 [K03178; EC 6.2.1.45]
107418017: SUMO-activating enzyme subunit 1B-1 isoform X1 [K10684; EC 6.2.1.45]
107426735: SUMO-activating enzyme subunit 2 isoform X1 [K10685; EC 6.2.1.45]
107423260: NEDD8-activating enzyme E1 catalytic subunit [K10686; EC 6.2.1.64]
107425003: ubiquitin-conjugating enzyme E2 1 isoform X1 [K10573; EC 2.3.2.23]
107428838: ubiquitin-conjugating enzyme E2 2 [K10573; EC 2.3.2.23]
107428857: ubiquitin-conjugating enzyme E2 2 [K10573; EC 2.3.2.23]
107410867: ubiquitin-conjugating enzyme E2 20 [K06688; EC 2.3.2.23]

This pathway is Ubiquitin mediated proteolysis - Ziziphus jujuba (Chinese jujube).
KEGG pathway zju04120
Class: Genetic Information Processing > Folding, sorting and degradation
